# Amino acid metabolism > biosynthesis > glutamate family > glutamate-derived amino acids > arginine > ornithine carbamoyltransferase

Organism: Utricularia gibba
Source: MapMan bin assignment (PLAZA 5.0)

Genes assigned to this bin (1):
- unitig_8.g4581

Identifier: 4.1.1.1.2.2
Parent bin: Amino acid metabolism > biosynthesis > glutamate family > glutamate-derived amino acids > arginine
